Target: Lyzl6
Organism: Mus musculus (translated from human by orthology)
Evidence: text mining, prediction, high-throughput screens or automatic expansion of pathway diagrams; not curated as such by hand
Identifier: Q9DA11
Protein name: Lysozyme-like protein 6

Text-mined or predicted regulation:
1. Transcription factors without a cited paper, each regulates transcription of Lyzl6: Ctcf [PAZAR, DoRothEA confidence D]